Arrhythmogenic right ventricular cardiomyopathy - Arvicanthis niloticus (African grass rat)
KEGG pathway anu05412
Organism: Arvicanthis niloticus (African grass rat) (Eukaryotes > Animals > Mammals > Rodents)
Derived from the reference map by orthology, which does not show that the pathway is active here.
Class: Human Diseases > Cardiovascular disease

Interactions and regulation (reference wiring, genes placed by orthology):
Lama1/Lama2 binds Dag1.
Dag1 binds Dag1.
Sspn binds the complex of Sgcd + Sgcg/Sgcz + Sgcb + Sgca/Sgce.
The complex of Sgcd + Sgcg/Sgcz + Sgcb + Sgca/Sgce binds Dag1.
Cav3 binds Nos1.
Nos1 binds the complex of Snta1/Sntb1/Sntb2 + Dtna.
Calcium cation activates Ryr2.
Cdh2 binds Cdh2.
Ctnnb1 activates Tcf7 group (Tcf7, Tcf7l1, Tcf7l2, Lef1).
Jup activates Tcf7 group.
Dsc2 has lost its interaction with Dsc2.
Dsg2 has lost its interaction with Dsg2.
Dsc2 has lost its interaction with Dsg2.
Gja1 binds Gja1.
Dsg2 has lost its interaction with Dsc2.

Genes:
Ctnnb1 (117693212): catenin beta-1 [K02105]
Tcf7 (117710774): transcription factor 7 isoform X1 [K02620]
Tcf7l1 (117715247): transcription factor 7-like 1 isoform X1 [K04490]
Tcf7l2 (117718257): transcription factor 7-like 2 isoform X1 [K04491]
Lef1 (117706912): lymphoid enhancer-binding factor 1 isoform X1 [K04492]
Cacna1c (117715086): voltage-dependent L-type calcium channel subunit alpha-1C [K04850]
Cacna1d (117705045): voltage-dependent L-type calcium channel subunit alpha-1D isoform X1 [K04851]
Cacna1f (117695376): voltage-dependent L-type calcium channel subunit alpha-1F isoform X1 [K04853]
Cacna1s (117716104): voltage-dependent L-type calcium channel subunit alpha-1S isoform X1 [K04857]
Cacna2d1 (117720397): voltage-dependent calcium channel subunit alpha-2/delta-1 isoform X1 [K04858]
Cacna2d2 (117693330): voltage-dependent calcium channel subunit alpha-2/delta-2 isoform X1 [K04859]
Cacna2d3 (117706223): voltage-dependent calcium channel subunit alpha-2/delta-3 isoform X1 [K04860]
Cacna2d4 (117715240): voltage-dependent calcium channel subunit alpha-2/delta-4 isoform X1 [K04861]
Cacnb1 (117710687): voltage-dependent L-type calcium channel subunit beta-1 isoform X1 [K04862]
Cacnb2 (117713497): voltage-dependent L-type calcium channel subunit beta-2 isoform X1 [K04863]
Cacnb3 (117718775): voltage-dependent L-type calcium channel subunit beta-3 isoform X1 [K04864]
Cacnb4 (117703087): voltage-dependent L-type calcium channel subunit beta-4 isoform X1 [K04865]
Cacng1 (117711440): voltage-dependent calcium channel gamma-1 subunit [K04866]
Cacng2 (117719323): voltage-dependent calcium channel gamma-2 subunit isoform X1 [K04867]
Cacng3 (117712063): voltage-dependent calcium channel gamma-3 subunit [K04868]
Cacng4 (117711917): voltage-dependent calcium channel gamma-4 subunit [K04869]
Cacng5 (117711948): voltage-dependent calcium channel gamma-5 subunit [K04870]
Cacng6 (117701074): voltage-dependent calcium channel gamma-6 subunit [K04871]
Cacng7 (117700666): voltage-dependent calcium channel gamma-7 subunit [K04872]
Cacng7 (143440903): voltage-dependent calcium channel gamma-7 [K04872]
Cacng8 (117701089): voltage-dependent calcium channel gamma-8 subunit [K04873]
Ryr2 (117713400): ryanodine receptor 2 [K04962]
Lama1 (117693448): laminin subunit alpha-1 [K05637]
Lama2 (117700968): laminin subunit alpha-2 isoform X1 [K05637]
Lama2 (143440984): laminin, alpha 1/2 [K05637]
Ctnna2 (117714786): catenin alpha-2 isoform X1 [K05691]
Ctnna1 (117719541): catenin alpha-1 isoform X1 [K05691]
Ctnna3 (117724798): catenin alpha-3 isoform X1 [K05691]
Actb (117697924): actin, cytoplasmic 1 [K05692]
Actg1 (117710865): actin, cytoplasmic 2 [K05692]
Actb (143438064): actin beta/gamma 1 [K05692]
Itgb1 (117723085): integrin beta-1 [K05719]
Slc8a3 (117697141): sodium/calcium exchanger 3 [K05849]
Slc8a2 (117700594): sodium/calcium exchanger 2 [K05849]
Slc8a1 (117717043): sodium/calcium exchanger 1 isoform X1 [K05849]
Slc8a3 (143437027): sodium/calcium exchanger 3 isoform X1 [K05849]
Slc8a2 (143440466): sodium/calcium exchanger 2 isoform X1 [K05849]
Atp2a2 (117697839): sarcoplasmic/endoplasmic reticulum calcium ATPase 2 [K05853; EC 7.2.2.10]
Atp2a1 (117705440): sarcoplasmic/endoplasmic reticulum calcium ATPase 1 isoform X1 [K05853; EC 7.2.2.10]
Atp2a3 (117710680): sarcoplasmic/endoplasmic reticulum calcium ATPase 3 [K05853; EC 7.2.2.10]
Atp2a2 (143437743): sarcoplasmic/endoplasmic reticulum calcium ATPase 2 [K05853; EC 7.2.2.10]
Dag1 (117693265): dystroglycan 1 [K06265]
Itga2b (117709947): integrin alpha-IIb [K06476]
Itga1 (117723779): integrin alpha-1 [K06480]
Itga2 (117723944): integrin alpha-2 [K06481]
Itga3 (117710875): integrin alpha-3 isoform X1 [K06482]
Itga4 (117703740): integrin alpha-4 isoform X1 [K06483]
Itga5 (117718748): integrin alpha-5 [K06484]
Itga6 (117703057): integrin alpha-6 isoform X1 [K06485]
Itgav (117702960): integrin alpha-V isoform X1 [K06487]
Itgb3 (117710850): integrin beta-3 [K06493]
Itgb4 (117709978): integrin beta-4 isoform X1 [K06525]
Itga7 (117696405): integrin alpha-7 isoform X1 [K06583]
Itga7 (143436396): integrin alpha 7 [K06583]
Itga8 (117714271): integrin alpha-8 [K06584]
Itga9 (117693574): integrin alpha-9 [K06585]
Itga10 (117707106): integrin alpha-10 isoform X1 [K06586]
Itga11 (117699096): integrin alpha-11 [K06587]
Itga11 (143439383): integrin alpha 11 [K06587]
Itgb5 (117717678): integrin beta-5 isoform X1 [K06588]
Itgb6 (117702325): integrin beta-6 [K06589]
Itgb7 (117718555): integrin beta-7 [K06590]
Itgb8 (117697287): integrin beta-8 isoform X1 [K06591]
Itgb8 (143436667): integrin beta 8 [K06591]
Cdh2 (117719656): cadherin-2 [K06736]
Gja1 (117724594): gap junction alpha-1 protein [K07372]
Dsg2 (117719852): desmoglein 2 [K07597]
Dsc2 (117719957): desmocollin 2 [K07601]
Des (117705775): desmin [K07610]
Jup (117710614): junction plakoglobin [K10056]
Dsp (117713617): desmoplakin isoform X1 [K10381]
Sgcd (117710634): delta-sarcoglycan [K12563]
Sgcg (117705274): gamma-sarcoglycan [K12564]
Sgca (117711409): alpha-sarcoglycan [K12565]
Sgcb (117712750): beta-sarcoglycan [K12566]
Emd (117693954): emerin [K12569]
Lmna (117706623): lamin [K12641]
Pkp2 (117718048): plakophilin 2 [K12642]
Cav3 (117715206): caveolin-3 [K12959]
Nos1 (117697935): nitric oxide synthase, brain isoform X1 [K13240; EC 1.14.13.39]
Nos1 (143437661): nitric oxide synthase 1 isoform X1 [K13240; EC 1.14.13.39]
Actn3 (117696198): alpha-actinin-3 [K21073]
Actn2 (117714062): alpha-actinin-2 [K21073]
Sspn (117715290): sarcospan [K22194]
Snta1 (117704208): alpha-syntrophin [K24063]
Sntb1 (117719143): beta-syntrophin [K24064]
Sntb2 (117723305): beta-syntrophin [K24064]
Dtna (117719547): dystrobrevin alpha [K26998]
Sgce (117720750): epsilon-sarcoglycan [K27061]
Sgcz (117721632): zeta-sarcoglycan [K27062]
